Molybdopterin biosynthesis in Regulus satrapa

Class: Cofactor biosynthesis. Proteins placed by automatic annotation (unreviewed entries).

Other members. Genes: Mocs2_1 (REGSAT_R14800, A0A7K4XRN6), Mocs1_0 (REGSAT_R09628, A0A7K4XSP2)
